ecModel_batch_improved (Yeast-Species-GEMs, ec_Zygosaccharomyces_rouxii_GEM): Inositol phosphate metabolism (part 2 of 2)
Organism: Zygosaccharomyces rouxii
200 reactions and 19 genes.

107. PI 3,5-P2 phosphatase (1-18:0, 2-18:1), cell envelope, EC 3.1.3.-, 3.1.3.36
   H2O + 1-phosphatidyl-1D-myo-inositol 3,5-bisphosphate (1-18:0, 2-18:1) => phosphate + 1-phosphatidyl-1D-myo-inositol 3-phosphate (1-18:0, 2-18:1)  (cell envelope)
   Genes: ZYRO0B09702g or C5DVU1_ZYGRC

108. PI 3-P phosphatase (1-18:0, 2-18:1), cell envelope, EC 3.1.3.-, 3.1.3.36
   H2O + 1-phosphatidyl-1D-myo-inositol 3-phosphate (1-18:0, 2-18:1) => 1-phosphatidyl-1D-myo-inositol (1-18:0, 2-18:1) + phosphate  (cell envelope)
   Genes: ZYRO0B09702g or C5DVU1_ZYGRC

109. phosphatidylinositol 4-kinase (1-18:0, 2-18:1), cell envelope, EC 2.7.1.67
   ATP + 1-phosphatidyl-1D-myo-inositol (1-18:0, 2-18:1) => H+ + ADP + 1-phosphatidyl-1D-myo-inositol 4-phosphate (1-18:0, 2-18:1)  (cell envelope)
   Genes: ZYRO0F01980g or C5E1C5_ZYGRC

110. PI 4-P 5-kinase (1-18:0, 2-18:1), cell envelope, EC 2.7.1.68
   ATP + 1-phosphatidyl-1D-myo-inositol 4-phosphate (1-18:0, 2-18:1) => H+ + ADP + 1-phosphatidyl-1D-myo-inositol 4,5-bisphosphate (1-18:0, 2-18:1)  (cell envelope)
   Genes: C5DT20_ZYGRC

111. PI 4,5-P2 phosphatase (1-18:0, 2-18:1), cell envelope, EC 3.1.3.-, 3.1.3.36
   1-phosphatidyl-1D-myo-inositol 4,5-bisphosphate (1-18:0, 2-18:1) + H2O => 1-phosphatidyl-1D-myo-inositol 4-phosphate (1-18:0, 2-18:1) + phosphate  (cell envelope)
   Genes: ZYRO0B09702g or C5DVU1_ZYGRC

112. PI 4-P phosphatase (1-18:0, 2-18:1), cell envelope, EC 3.1.3.-, 3.1.3.36
   1-phosphatidyl-1D-myo-inositol 4-phosphate (1-18:0, 2-18:1) + H2O => 1-phosphatidyl-1D-myo-inositol (1-18:0, 2-18:1) + phosphate  (cell envelope)
   Genes: ZYRO0B09702g or C5DVU1_ZYGRC

113. PI 3,5-P2 phosphatase (1-18:1, 2-18:1), cell envelope, EC 3.1.3.-, 3.1.3.36
   H2O + 1-phosphatidyl-1D-myo-inositol 3,5-bisphosphate (1-18:1, 2-18:1) => phosphate + 1-phosphatidyl-1D-myo-inositol 3-phosphate (1-18:1, 2-18:1)  (cell envelope)
   Genes: ZYRO0B09702g or C5DVU1_ZYGRC

114. PI 3-P phosphatase (1-18:1, 2-18:1), cell envelope, EC 3.1.3.-, 3.1.3.36
   H2O + 1-phosphatidyl-1D-myo-inositol 3-phosphate (1-18:1, 2-18:1) => 1-phosphatidyl-1D-myo-inositol (1-18:1, 2-18:1) + phosphate  (cell envelope)
   Genes: ZYRO0B09702g or C5DVU1_ZYGRC

115. phosphatidylinositol 4-kinase (1-18:1, 2-18:1), cell envelope, EC 2.7.1.67
   ATP + 1-phosphatidyl-1D-myo-inositol (1-18:1, 2-18:1) => H+ + ADP + 1-phosphatidyl-1D-myo-inositol 4-phosphate (1-18:1, 2-18:1)  (cell envelope)
   Genes: ZYRO0F01980g or C5E1C5_ZYGRC

116. PI 4-P 5-kinase (1-18:1, 2-18:1), cell envelope, EC 2.7.1.68
   ATP + 1-phosphatidyl-1D-myo-inositol 4-phosphate (1-18:1, 2-18:1) => H+ + ADP + 1-phosphatidyl-1D-myo-inositol 4,5-bisphosphate (1-18:1, 2-18:1)  (cell envelope)
   Genes: C5DT20_ZYGRC

117. PI 4,5-P2 phosphatase (1-18:1, 2-18:1), cell envelope, EC 3.1.3.-, 3.1.3.36
   1-phosphatidyl-1D-myo-inositol 4,5-bisphosphate (1-18:1, 2-18:1) + H2O => 1-phosphatidyl-1D-myo-inositol 4-phosphate (1-18:1, 2-18:1) + phosphate  (cell envelope)
   Genes: ZYRO0B09702g or C5DVU1_ZYGRC

118. PI 4-P phosphatase (1-18:1, 2-18:1), cell envelope, EC 3.1.3.-, 3.1.3.36
   1-phosphatidyl-1D-myo-inositol 4-phosphate (1-18:1, 2-18:1) + H2O => 1-phosphatidyl-1D-myo-inositol (1-18:1, 2-18:1) + phosphate  (cell envelope)
   Genes: ZYRO0B09702g or C5DVU1_ZYGRC

119. PI 3,5-P2 phosphatase (1-16:0, 2-16:1), cytoplasm, EC 3.1.3.-, 3.1.3.36
   H2O + 1-phosphatidyl-1D-myo-inositol 3,5-bisphosphate (1-16:0, 2-16:1) => phosphate + 1-phosphatidyl-1D-myo-inositol 3-phosphate (1-16:0, 2-16:1)  (cytoplasm)
   Genes: ZYRO0B09702g or C5DVU1_ZYGRC

120. PI 3-P phosphatase (1-16:0, 2-16:1), cytoplasm, EC 3.1.3.-, 3.1.3.36, 3.1.3.64
   H2O + 1-phosphatidyl-1D-myo-inositol 3-phosphate (1-16:0, 2-16:1) => phosphate + 1-phosphatidyl-1D-myo-inositol (1-16:0, 2-16:1)  (cytoplasm)
   Genes: ZYRO0B09702g or C5DVU1_ZYGRC or C5E149_ZYGRC

121. PI 3,5-P2 phosphatase (1-16:1, 2-16:1), cytoplasm, EC 3.1.3.-, 3.1.3.36
   H2O + 1-phosphatidyl-1D-myo-inositol 3,5-bisphosphate (1-16:1, 2-16:1) => phosphate + 1-phosphatidyl-1D-myo-inositol 3-phosphate (1-16:1, 2-16:1)  (cytoplasm)
   Genes: ZYRO0B09702g or C5DVU1_ZYGRC

122. PI 3-P phosphatase (1-16:1, 2-16:1), cytoplasm, EC 3.1.3.-, 3.1.3.36, 3.1.3.64
   H2O + 1-phosphatidyl-1D-myo-inositol 3-phosphate (1-16:1, 2-16:1) => phosphate + 1-phosphatidyl-1D-myo-inositol (1-16:1, 2-16:1)  (cytoplasm)
   Genes: ZYRO0B09702g or C5DVU1_ZYGRC or C5E149_ZYGRC

123. PI 3,5-P2 phosphatase (1-18:0, 2-16:1), cytoplasm, EC 3.1.3.-, 3.1.3.36
   H2O + 1-phosphatidyl-1D-myo-inositol 3,5-bisphosphate (1-18:0, 2-16:1) => phosphate + 1-phosphatidyl-1D-myo-inositol 3-phosphate (1-18:0, 2-16:1)  (cytoplasm)
   Genes: ZYRO0B09702g or C5DVU1_ZYGRC

124. PI 3-P phosphatase (1-18:0, 2-16:1), cytoplasm, EC 3.1.3.-, 3.1.3.36, 3.1.3.64
   H2O + 1-phosphatidyl-1D-myo-inositol 3-phosphate (1-18:0, 2-16:1) => phosphate + 1-phosphatidyl-1D-myo-inositol (1-18:0, 2-16:1)  (cytoplasm)
   Genes: ZYRO0B09702g or C5DVU1_ZYGRC or C5E149_ZYGRC

125. PI 3,5-P2 phosphatase (1-18:1, 2-16:1), cytoplasm, EC 3.1.3.-, 3.1.3.36
   H2O + 1-phosphatidyl-1D-myo-inositol 3,5-bisphosphate (1-18:1, 2-16:1) => phosphate + 1-phosphatidyl-1D-myo-inositol 3-phosphate (1-18:1, 2-16:1)  (cytoplasm)
   Genes: ZYRO0B09702g or C5DVU1_ZYGRC

126. PI 3-P phosphatase (1-18:1, 2-16:1), cytoplasm, EC 3.1.3.-, 3.1.3.36, 3.1.3.64
   H2O + 1-phosphatidyl-1D-myo-inositol 3-phosphate (1-18:1, 2-16:1) => phosphate + 1-phosphatidyl-1D-myo-inositol (1-18:1, 2-16:1)  (cytoplasm)
   Genes: ZYRO0B09702g or C5DVU1_ZYGRC or C5E149_ZYGRC

127. PI 3,5-P2 phosphatase (1-16:0, 2-18:1), cytoplasm, EC 3.1.3.-, 3.1.3.36
   H2O + 1-phosphatidyl-1D-myo-inositol 3,5-bisphosphate (1-16:0, 2-18:1) => phosphate + 1-phosphatidyl-1D-myo-inositol 3-phosphate (1-16:0, 2-18:1)  (cytoplasm)
   Genes: ZYRO0B09702g or C5DVU1_ZYGRC

128. PI 3-P phosphatase (1-16:0, 2-18:1), cytoplasm, EC 3.1.3.-, 3.1.3.36, 3.1.3.64
   H2O + 1-phosphatidyl-1D-myo-inositol 3-phosphate (1-16:0, 2-18:1) => phosphate + 1-phosphatidyl-1D-myo-inositol (1-16:0, 2-18:1)  (cytoplasm)
   Genes: ZYRO0B09702g or C5DVU1_ZYGRC or C5E149_ZYGRC

129. PI 3,5-P2 phosphatase (1-16:1, 2-18:1), cytoplasm, EC 3.1.3.-, 3.1.3.36
   H2O + 1-phosphatidyl-1D-myo-inositol 3,5-bisphosphate (1-16:1, 2-18:1) => phosphate + 1-phosphatidyl-1D-myo-inositol 3-phosphate (1-16:1, 2-18:1)  (cytoplasm)
   Genes: ZYRO0B09702g or C5DVU1_ZYGRC

130. PI 3-P phosphatase (1-16:1, 2-18:1), cytoplasm, EC 3.1.3.-, 3.1.3.36, 3.1.3.64
   H2O + 1-phosphatidyl-1D-myo-inositol 3-phosphate (1-16:1, 2-18:1) => phosphate + 1-phosphatidyl-1D-myo-inositol (1-16:1, 2-18:1)  (cytoplasm)
   Genes: ZYRO0B09702g or C5DVU1_ZYGRC or C5E149_ZYGRC

131. PI 3,5-P2 phosphatase (1-18:0, 2-18:1), cytoplasm, EC 3.1.3.-, 3.1.3.36
   H2O + 1-phosphatidyl-1D-myo-inositol 3,5-bisphosphate (1-18:0, 2-18:1) => phosphate + 1-phosphatidyl-1D-myo-inositol 3-phosphate (1-18:0, 2-18:1)  (cytoplasm)
   Genes: ZYRO0B09702g or C5DVU1_ZYGRC

132. PI 3-P phosphatase (1-18:0, 2-18:1), cytoplasm, EC 3.1.3.-, 3.1.3.36, 3.1.3.64
   H2O + 1-phosphatidyl-1D-myo-inositol 3-phosphate (1-18:0, 2-18:1) => phosphate + 1-phosphatidyl-1D-myo-inositol (1-18:0, 2-18:1)  (cytoplasm)
   Genes: ZYRO0B09702g or C5DVU1_ZYGRC or C5E149_ZYGRC

133. PI 3,5-P2 phosphatase (1-18:1, 2-18:1), cytoplasm, EC 3.1.3.-, 3.1.3.36
   H2O + 1-phosphatidyl-1D-myo-inositol 3,5-bisphosphate (1-18:1, 2-18:1) => phosphate + 1-phosphatidyl-1D-myo-inositol 3-phosphate (1-18:1, 2-18:1)  (cytoplasm)
   Genes: ZYRO0B09702g or C5DVU1_ZYGRC

134. PI 3-P phosphatase (1-18:1, 2-18:1), cytoplasm, EC 3.1.3.-, 3.1.3.36, 3.1.3.64
   H2O + 1-phosphatidyl-1D-myo-inositol 3-phosphate (1-18:1, 2-18:1) => phosphate + 1-phosphatidyl-1D-myo-inositol (1-18:1, 2-18:1)  (cytoplasm)
   Genes: ZYRO0B09702g or C5DVU1_ZYGRC or C5E149_ZYGRC

135. PI 4,5-P2 phosphatase (1-16:0, 2-16:1), cytoplasm, EC 3.1.3.-, 3.1.3.36
   H2O + 1-phosphatidyl-1D-myo-inositol 4,5-bisphosphate (1-16:0, 2-16:1) => phosphate + 1-phosphatidyl-1D-myo-inositol 4-phosphate (1-16:0, 2-16:1)  (cytoplasm)
   Genes: ZYRO0B09702g or C5DVU1_ZYGRC

136. PI 4-P phosphatase (1-16:0, 2-16:1), cytoplasm, EC 3.1.3.-, 3.1.3.36
   H2O + 1-phosphatidyl-1D-myo-inositol 4-phosphate (1-16:0, 2-16:1) => phosphate + 1-phosphatidyl-1D-myo-inositol (1-16:0, 2-16:1)  (cytoplasm)
   Genes: ZYRO0B09702g or C5DVU1_ZYGRC

137. PI 4,5-P2 phosphatase (1-16:1, 2-16:1), cytoplasm, EC 3.1.3.-, 3.1.3.36
   H2O + 1-phosphatidyl-1D-myo-inositol 4,5-bisphosphate (1-16:1, 2-16:1) => phosphate + 1-phosphatidyl-1D-myo-inositol 4-phosphate (1-16:1, 2-16:1)  (cytoplasm)
   Genes: ZYRO0B09702g or C5DVU1_ZYGRC

138. PI 4-P phosphatase (1-16:1, 2-16:1), cytoplasm, EC 3.1.3.-, 3.1.3.36
   H2O + 1-phosphatidyl-1D-myo-inositol 4-phosphate (1-16:1, 2-16:1) => phosphate + 1-phosphatidyl-1D-myo-inositol (1-16:1, 2-16:1)  (cytoplasm)
   Genes: ZYRO0B09702g or C5DVU1_ZYGRC

139. PI 4,5-P2 phosphatase (1-18:0, 2-16:1), cytoplasm, EC 3.1.3.-, 3.1.3.36
   H2O + 1-phosphatidyl-1D-myo-inositol 4,5-bisphosphate (1-18:0, 2-16:1) => phosphate + 1-phosphatidyl-1D-myo-inositol 4-phosphate (1-18:0, 2-16:1)  (cytoplasm)
   Genes: ZYRO0B09702g or C5DVU1_ZYGRC

140. PI 4-P phosphatase (1-18:0, 2-16:1), cytoplasm, EC 3.1.3.-, 3.1.3.36
   H2O + 1-phosphatidyl-1D-myo-inositol 4-phosphate (1-18:0, 2-16:1) => phosphate + 1-phosphatidyl-1D-myo-inositol (1-18:0, 2-16:1)  (cytoplasm)
   Genes: ZYRO0B09702g or C5DVU1_ZYGRC

141. PI 4,5-P2 phosphatase (1-18:1, 2-16:1), cytoplasm, EC 3.1.3.-, 3.1.3.36
   H2O + 1-phosphatidyl-1D-myo-inositol 4,5-bisphosphate (1-18:1, 2-16:1) => phosphate + 1-phosphatidyl-1D-myo-inositol 4-phosphate (1-18:1, 2-16:1)  (cytoplasm)
   Genes: ZYRO0B09702g or C5DVU1_ZYGRC

142. PI 4-P phosphatase (1-18:1, 2-16:1), cytoplasm, EC 3.1.3.-, 3.1.3.36
   H2O + 1-phosphatidyl-1D-myo-inositol 4-phosphate (1-18:1, 2-16:1) => phosphate + 1-phosphatidyl-1D-myo-inositol (1-18:1, 2-16:1)  (cytoplasm)
   Genes: ZYRO0B09702g or C5DVU1_ZYGRC

143. PI 4,5-P2 phosphatase (1-16:0, 2-18:1), cytoplasm, EC 3.1.3.-, 3.1.3.36
   H2O + 1-phosphatidyl-1D-myo-inositol 4,5-bisphosphate (1-16:0, 2-18:1) => phosphate + 1-phosphatidyl-1D-myo-inositol 4-phosphate (1-16:0, 2-18:1)  (cytoplasm)
   Genes: ZYRO0B09702g or C5DVU1_ZYGRC

144. PI 4-P phosphatase (1-16:0, 2-18:1), cytoplasm, EC 3.1.3.-, 3.1.3.36
   H2O + 1-phosphatidyl-1D-myo-inositol 4-phosphate (1-16:0, 2-18:1) => phosphate + 1-phosphatidyl-1D-myo-inositol (1-16:0, 2-18:1)  (cytoplasm)
   Genes: ZYRO0B09702g or C5DVU1_ZYGRC

145. PI 4,5-P2 phosphatase (1-16:1, 2-18:1), cytoplasm, EC 3.1.3.-, 3.1.3.36
   H2O + 1-phosphatidyl-1D-myo-inositol 4,5-bisphosphate (1-16:1, 2-18:1) => phosphate + 1-phosphatidyl-1D-myo-inositol 4-phosphate (1-16:1, 2-18:1)  (cytoplasm)
   Genes: ZYRO0B09702g or C5DVU1_ZYGRC

146. PI 4-P phosphatase (1-16:1, 2-18:1), cytoplasm, EC 3.1.3.-, 3.1.3.36
   H2O + 1-phosphatidyl-1D-myo-inositol 4-phosphate (1-16:1, 2-18:1) => phosphate + 1-phosphatidyl-1D-myo-inositol (1-16:1, 2-18:1)  (cytoplasm)
   Genes: ZYRO0B09702g or C5DVU1_ZYGRC

147. PI 4,5-P2 phosphatase (1-18:0, 2-18:1), cytoplasm, EC 3.1.3.-, 3.1.3.36
   H2O + 1-phosphatidyl-1D-myo-inositol 4,5-bisphosphate (1-18:0, 2-18:1) => phosphate + 1-phosphatidyl-1D-myo-inositol 4-phosphate (1-18:0, 2-18:1)  (cytoplasm)
   Genes: ZYRO0B09702g or C5DVU1_ZYGRC

148. PI 4-P phosphatase (1-18:0, 2-18:1), cytoplasm, EC 3.1.3.-, 3.1.3.36
   H2O + 1-phosphatidyl-1D-myo-inositol 4-phosphate (1-18:0, 2-18:1) => phosphate + 1-phosphatidyl-1D-myo-inositol (1-18:0, 2-18:1)  (cytoplasm)
   Genes: ZYRO0B09702g or C5DVU1_ZYGRC

149. PI 4,5-P2 phosphatase (1-18:1, 2-18:1), cytoplasm, EC 3.1.3.-, 3.1.3.36
   H2O + 1-phosphatidyl-1D-myo-inositol 4,5-bisphosphate (1-18:1, 2-18:1) => phosphate + 1-phosphatidyl-1D-myo-inositol 4-phosphate (1-18:1, 2-18:1)  (cytoplasm)
   Genes: ZYRO0B09702g or C5DVU1_ZYGRC

150. PI 4-P phosphatase (1-18:1, 2-18:1), cytoplasm, EC 3.1.3.-, 3.1.3.36
   H2O + 1-phosphatidyl-1D-myo-inositol 4-phosphate (1-18:1, 2-18:1) => phosphate + 1-phosphatidyl-1D-myo-inositol (1-18:1, 2-18:1)  (cytoplasm)
   Genes: ZYRO0B09702g or C5DVU1_ZYGRC

151. PI 4,5-P2 phosphatase (1-16:0, 2-16:1), ER membrane, EC 3.1.3.36
   H2O + 1-phosphatidyl-1D-myo-inositol 4,5-bisphosphate (1-16:0, 2-16:1) => phosphate + 1-phosphatidyl-1D-myo-inositol 4-phosphate (1-16:0, 2-16:1)  (endoplasmic reticulum membrane)
   Genes: C5DR27_ZYGRC

152. PI 4-P phosphatase (1-16:0, 2-16:1), ER membrane, EC 3.1.3.-
   H2O + 1-phosphatidyl-1D-myo-inositol 4-phosphate (1-16:0, 2-16:1) => phosphate + 1-phosphatidyl-1D-myo-inositol (1-16:0, 2-16:1)  (endoplasmic reticulum membrane)
   Genes: C5DZ90_ZYGRC

153. PI 4,5-P2 phosphatase (1-16:1, 2-16:1), ER membrane, EC 3.1.3.36
   H2O + 1-phosphatidyl-1D-myo-inositol 4,5-bisphosphate (1-16:1, 2-16:1) => phosphate + 1-phosphatidyl-1D-myo-inositol 4-phosphate (1-16:1, 2-16:1)  (endoplasmic reticulum membrane)
   Genes: C5DR27_ZYGRC

154. PI 4-P phosphatase (1-16:1, 2-16:1), ER membrane, EC 3.1.3.-
   H2O + 1-phosphatidyl-1D-myo-inositol 4-phosphate (1-16:1, 2-16:1) => phosphate + 1-phosphatidyl-1D-myo-inositol (1-16:1, 2-16:1)  (endoplasmic reticulum membrane)
   Genes: C5DZ90_ZYGRC

155. PI 4,5-P2 phosphatase (1-18:0, 2-16:1), ER membrane, EC 3.1.3.36
   H2O + 1-phosphatidyl-1D-myo-inositol 4,5-bisphosphate (1-18:0, 2-16:1) => phosphate + 1-phosphatidyl-1D-myo-inositol 4-phosphate (1-18:0, 2-16:1)  (endoplasmic reticulum membrane)
   Genes: C5DR27_ZYGRC

156. PI 4-P phosphatase (1-18:0, 2-16:1), ER membrane, EC 3.1.3.-
   H2O + 1-phosphatidyl-1D-myo-inositol 4-phosphate (1-18:0, 2-16:1) => phosphate + 1-phosphatidyl-1D-myo-inositol (1-18:0, 2-16:1)  (endoplasmic reticulum membrane)
   Genes: C5DZ90_ZYGRC

157. PI 4,5-P2 phosphatase (1-18:1, 2-16:1), ER membrane, EC 3.1.3.36
   H2O + 1-phosphatidyl-1D-myo-inositol 4,5-bisphosphate (1-18:1, 2-16:1) => phosphate + 1-phosphatidyl-1D-myo-inositol 4-phosphate (1-18:1, 2-16:1)  (endoplasmic reticulum membrane)
   Genes: C5DR27_ZYGRC

158. PI 4-P phosphatase (1-18:1, 2-16:1), ER membrane, EC 3.1.3.-
   H2O + 1-phosphatidyl-1D-myo-inositol 4-phosphate (1-18:1, 2-16:1) => phosphate + 1-phosphatidyl-1D-myo-inositol (1-18:1, 2-16:1)  (endoplasmic reticulum membrane)
   Genes: C5DZ90_ZYGRC

159. PI 4,5-P2 phosphatase (1-16:0, 2-18:1), ER membrane, EC 3.1.3.36
   H2O + 1-phosphatidyl-1D-myo-inositol 4,5-bisphosphate (1-16:0, 2-18:1) => phosphate + 1-phosphatidyl-1D-myo-inositol 4-phosphate (1-16:0, 2-18:1)  (endoplasmic reticulum membrane)
   Genes: C5DR27_ZYGRC

160. PI 4-P phosphatase (1-16:0, 2-18:1), ER membrane, EC 3.1.3.-
   H2O + 1-phosphatidyl-1D-myo-inositol 4-phosphate (1-16:0, 2-18:1) => phosphate + 1-phosphatidyl-1D-myo-inositol (1-16:0, 2-18:1)  (endoplasmic reticulum membrane)
   Genes: C5DZ90_ZYGRC

161. PI 4,5-P2 phosphatase (1-16:1, 2-18:1), ER membrane, EC 3.1.3.36
   H2O + 1-phosphatidyl-1D-myo-inositol 4,5-bisphosphate (1-16:1, 2-18:1) => phosphate + 1-phosphatidyl-1D-myo-inositol 4-phosphate (1-16:1, 2-18:1)  (endoplasmic reticulum membrane)
   Genes: C5DR27_ZYGRC

162. PI 4-P phosphatase (1-16:1, 2-18:1), ER membrane, EC 3.1.3.-
   H2O + 1-phosphatidyl-1D-myo-inositol 4-phosphate (1-16:1, 2-18:1) => phosphate + 1-phosphatidyl-1D-myo-inositol (1-16:1, 2-18:1)  (endoplasmic reticulum membrane)
   Genes: C5DZ90_ZYGRC

163. PI 4,5-P2 phosphatase (1-18:0, 2-18:1), ER membrane, EC 3.1.3.36
   H2O + 1-phosphatidyl-1D-myo-inositol 4,5-bisphosphate (1-18:0, 2-18:1) => phosphate + 1-phosphatidyl-1D-myo-inositol 4-phosphate (1-18:0, 2-18:1)  (endoplasmic reticulum membrane)
   Genes: C5DR27_ZYGRC

164. PI 4-P phosphatase (1-18:0, 2-18:1), ER membrane, EC 3.1.3.-
   H2O + 1-phosphatidyl-1D-myo-inositol 4-phosphate (1-18:0, 2-18:1) => phosphate + 1-phosphatidyl-1D-myo-inositol (1-18:0, 2-18:1)  (endoplasmic reticulum membrane)
   Genes: C5DZ90_ZYGRC

165. PI 4,5-P2 phosphatase (1-18:1, 2-18:1), ER membrane, EC 3.1.3.36
   H2O + 1-phosphatidyl-1D-myo-inositol 4,5-bisphosphate (1-18:1, 2-18:1) => phosphate + 1-phosphatidyl-1D-myo-inositol 4-phosphate (1-18:1, 2-18:1)  (endoplasmic reticulum membrane)
   Genes: C5DR27_ZYGRC

166. PI 4-P phosphatase (1-18:1, 2-18:1), ER membrane, EC 3.1.3.-
   H2O + 1-phosphatidyl-1D-myo-inositol 4-phosphate (1-18:1, 2-18:1) => phosphate + 1-phosphatidyl-1D-myo-inositol (1-18:1, 2-18:1)  (endoplasmic reticulum membrane)
   Genes: C5DZ90_ZYGRC

167. PI synthase (1-16:0, 2-16:1), ER membrane (No1)
   CDP-diacylglycerol (1-16:0, 2-16:1) [endoplasmic reticulum membrane] + myo-inositol [endoplasmic reticulum membrane] + 0.00061275 prot_C5DTZ5 [cytoplasm] => H+ [endoplasmic reticulum membrane] + CMP [endoplasmic reticulum membrane] + 1-phosphatidyl-1D-myo-inositol (1-16:0, 2-16:1) [endoplasmic reticulum membrane]
   Genes: C5DTZ5_ZYGRC

168. PI synthase (1-16:1, 2-16:1), ER membrane (No1)
   CDP-diacylglycerol (1-16:1, 2-16:1) [endoplasmic reticulum membrane] + myo-inositol [endoplasmic reticulum membrane] + 0.00061275 prot_C5DTZ5 [cytoplasm] => H+ [endoplasmic reticulum membrane] + CMP [endoplasmic reticulum membrane] + 1-phosphatidyl-1D-myo-inositol (1-16:1, 2-16:1) [endoplasmic reticulum membrane]
   Genes: C5DTZ5_ZYGRC

169. PI synthase (1-18:0, 2-16:1), ER membrane (No1)
   CDP-diacylglycerol (1-18:0, 2-16:1) [endoplasmic reticulum membrane] + myo-inositol [endoplasmic reticulum membrane] + 0.00061275 prot_C5DTZ5 [cytoplasm] => H+ [endoplasmic reticulum membrane] + CMP [endoplasmic reticulum membrane] + 1-phosphatidyl-1D-myo-inositol (1-18:0, 2-16:1) [endoplasmic reticulum membrane]
   Genes: C5DTZ5_ZYGRC

170. PI synthase (1-18:1, 2-16:1), ER membrane (No1)
   CDP-diacylglycerol (1-18:1, 2-16:1) [endoplasmic reticulum membrane] + myo-inositol [endoplasmic reticulum membrane] + 0.00061275 prot_C5DTZ5 [cytoplasm] => H+ [endoplasmic reticulum membrane] + CMP [endoplasmic reticulum membrane] + 1-phosphatidyl-1D-myo-inositol (1-18:1, 2-16:1) [endoplasmic reticulum membrane]
   Genes: C5DTZ5_ZYGRC

171. PI synthase (1-16:0, 2-18:1), ER membrane (No1)
   CDP-diacylglycerol (1-16:0, 2-18:1) [endoplasmic reticulum membrane] + myo-inositol [endoplasmic reticulum membrane] + 0.00061275 prot_C5DTZ5 [cytoplasm] => H+ [endoplasmic reticulum membrane] + CMP [endoplasmic reticulum membrane] + 1-phosphatidyl-1D-myo-inositol (1-16:0, 2-18:1) [endoplasmic reticulum membrane]
   Genes: C5DTZ5_ZYGRC

172. PI synthase (1-16:1, 2-18:1), ER membrane (No1)
   CDP-diacylglycerol (1-16:1, 2-18:1) [endoplasmic reticulum membrane] + myo-inositol [endoplasmic reticulum membrane] + 0.00061275 prot_C5DTZ5 [cytoplasm] => H+ [endoplasmic reticulum membrane] + CMP [endoplasmic reticulum membrane] + 1-phosphatidyl-1D-myo-inositol (1-16:1, 2-18:1) [endoplasmic reticulum membrane]
   Genes: C5DTZ5_ZYGRC

173. PI synthase (1-18:0, 2-18:1), ER membrane (No1)
   CDP-diacylglycerol (1-18:0, 2-18:1) [endoplasmic reticulum membrane] + myo-inositol [endoplasmic reticulum membrane] + 0.00061275 prot_C5DTZ5 [cytoplasm] => H+ [endoplasmic reticulum membrane] + CMP [endoplasmic reticulum membrane] + 1-phosphatidyl-1D-myo-inositol (1-18:0, 2-18:1) [endoplasmic reticulum membrane]
   Genes: C5DTZ5_ZYGRC

174. PI synthase (1-18:1, 2-18:1), ER membrane (No1)
   CDP-diacylglycerol (1-18:1, 2-18:1) [endoplasmic reticulum membrane] + myo-inositol [endoplasmic reticulum membrane] + 0.00061275 prot_C5DTZ5 [cytoplasm] => H+ [endoplasmic reticulum membrane] + CMP [endoplasmic reticulum membrane] + 1-phosphatidyl-1D-myo-inositol (1-18:1, 2-18:1) [endoplasmic reticulum membrane]
   Genes: C5DTZ5_ZYGRC

175. phosphatidylinositol 3-kinase (1-16:0, 2-16:1), vacuolar membrane (No1)
   1-phosphatidyl-1D-myo-inositol (1-16:0, 2-16:1) [vacuolar membrane] + ATP [vacuolar membrane] + 0.00035088 prot_C5DT03 [cytoplasm] + 0.00035088 prot_C5DUD5 [cytoplasm] => H+ [vacuolar membrane] + ADP [vacuolar membrane] + 1-phosphatidyl-1D-myo-inositol 3-phosphate (1-16:0, 2-16:1) [vacuolar membrane]
   Genes: C5DUD5_ZYGRC and C5DT03_ZYGRC

176. PI 3-P 5-kinase (1-16:0, 2-16:1), vacuolar membrane, EC 2.7.1.150
   ATP + 1-phosphatidyl-1D-myo-inositol 3-phosphate (1-16:0, 2-16:1) => H+ + ADP + 1-phosphatidyl-1D-myo-inositol 3,5-bisphosphate (1-16:0, 2-16:1)  (vacuolar membrane)
   Genes: C5E1S3_ZYGRC

177. phosphatidylinositol 3-kinase (1-16:1, 2-16:1), vacuolar membrane (No1)
   ATP [vacuolar membrane] + 1-phosphatidyl-1D-myo-inositol (1-16:1, 2-16:1) [vacuolar membrane] + 0.00035088 prot_C5DT03 [cytoplasm] + 0.00035088 prot_C5DUD5 [cytoplasm] => H+ [vacuolar membrane] + ADP [vacuolar membrane] + 1-phosphatidyl-1D-myo-inositol 3-phosphate (1-16:1, 2-16:1) [vacuolar membrane]
   Genes: C5DUD5_ZYGRC and C5DT03_ZYGRC

178. PI 3-P 5-kinase (1-16:1, 2-16:1), vacuolar membrane, EC 2.7.1.150
   ATP + 1-phosphatidyl-1D-myo-inositol 3-phosphate (1-16:1, 2-16:1) => H+ + ADP + 1-phosphatidyl-1D-myo-inositol 3,5-bisphosphate (1-16:1, 2-16:1)  (vacuolar membrane)
   Genes: C5E1S3_ZYGRC

179. phosphatidylinositol 3-kinase (1-18:0, 2-16:1), vacuolar membrane (No1)
   ATP [vacuolar membrane] + 1-phosphatidyl-1D-myo-inositol (1-18:0, 2-16:1) [vacuolar membrane] + 0.00035088 prot_C5DT03 [cytoplasm] + 0.00035088 prot_C5DUD5 [cytoplasm] => H+ [vacuolar membrane] + ADP [vacuolar membrane] + 1-phosphatidyl-1D-myo-inositol 3-phosphate (1-18:0, 2-16:1) [vacuolar membrane]
   Genes: C5DUD5_ZYGRC and C5DT03_ZYGRC

180. PI 3-P 5-kinase (1-18:0, 2-16:1), vacuolar membrane, EC 2.7.1.150
   ATP + 1-phosphatidyl-1D-myo-inositol 3-phosphate (1-18:0, 2-16:1) => H+ + ADP + 1-phosphatidyl-1D-myo-inositol 3,5-bisphosphate (1-18:0, 2-16:1)  (vacuolar membrane)
   Genes: C5E1S3_ZYGRC

181. phosphatidylinositol 3-kinase (1-18:1, 2-16:1), vacuolar membrane (No1)
   ATP [vacuolar membrane] + 1-phosphatidyl-1D-myo-inositol (1-18:1, 2-16:1) [vacuolar membrane] + 0.00035088 prot_C5DT03 [cytoplasm] + 0.00035088 prot_C5DUD5 [cytoplasm] => H+ [vacuolar membrane] + ADP [vacuolar membrane] + 1-phosphatidyl-1D-myo-inositol 3-phosphate (1-18:1, 2-16:1) [vacuolar membrane]
   Genes: C5DUD5_ZYGRC and C5DT03_ZYGRC

182. PI 3-P 5-kinase (1-18:1, 2-16:1), vacuolar membrane, EC 2.7.1.150
   ATP + 1-phosphatidyl-1D-myo-inositol 3-phosphate (1-18:1, 2-16:1) => H+ + ADP + 1-phosphatidyl-1D-myo-inositol 3,5-bisphosphate (1-18:1, 2-16:1)  (vacuolar membrane)
   Genes: C5E1S3_ZYGRC

183. phosphatidylinositol 3-kinase (1-16:0, 2-18:1), vacuolar membrane (No1)
   ATP [vacuolar membrane] + 1-phosphatidyl-1D-myo-inositol (1-16:0, 2-18:1) [vacuolar membrane] + 0.00035088 prot_C5DT03 [cytoplasm] + 0.00035088 prot_C5DUD5 [cytoplasm] => H+ [vacuolar membrane] + ADP [vacuolar membrane] + 1-phosphatidyl-1D-myo-inositol 3-phosphate (1-16:0, 2-18:1) [vacuolar membrane]
   Genes: C5DUD5_ZYGRC and C5DT03_ZYGRC

184. PI 3-P 5-kinase (1-16:0, 2-18:1), vacuolar membrane, EC 2.7.1.150
   ATP + 1-phosphatidyl-1D-myo-inositol 3-phosphate (1-16:0, 2-18:1) => H+ + ADP + 1-phosphatidyl-1D-myo-inositol 3,5-bisphosphate (1-16:0, 2-18:1)  (vacuolar membrane)
   Genes: C5E1S3_ZYGRC

185. phosphatidylinositol 3-kinase (1-16:1, 2-18:1), vacuolar membrane (No1)
   ATP [vacuolar membrane] + 1-phosphatidyl-1D-myo-inositol (1-16:1, 2-18:1) [vacuolar membrane] + 0.00035088 prot_C5DT03 [cytoplasm] + 0.00035088 prot_C5DUD5 [cytoplasm] => H+ [vacuolar membrane] + ADP [vacuolar membrane] + 1-phosphatidyl-1D-myo-inositol 3-phosphate (1-16:1, 2-18:1) [vacuolar membrane]
   Genes: C5DUD5_ZYGRC and C5DT03_ZYGRC

186. PI 3-P 5-kinase (1-16:1, 2-18:1), vacuolar membrane, EC 2.7.1.150
   ATP + 1-phosphatidyl-1D-myo-inositol 3-phosphate (1-16:1, 2-18:1) => H+ + ADP + 1-phosphatidyl-1D-myo-inositol 3,5-bisphosphate (1-16:1, 2-18:1)  (vacuolar membrane)
   Genes: C5E1S3_ZYGRC

187. phosphatidylinositol 3-kinase (1-18:0, 2-18:1), vacuolar membrane (No1)
   ATP [vacuolar membrane] + 1-phosphatidyl-1D-myo-inositol (1-18:0, 2-18:1) [vacuolar membrane] + 0.00035088 prot_C5DT03 [cytoplasm] + 0.00035088 prot_C5DUD5 [cytoplasm] => H+ [vacuolar membrane] + ADP [vacuolar membrane] + 1-phosphatidyl-1D-myo-inositol 3-phosphate (1-18:0, 2-18:1) [vacuolar membrane]
   Genes: C5DUD5_ZYGRC and C5DT03_ZYGRC

188. PI 3-P 5-kinase (1-18:0, 2-18:1), vacuolar membrane, EC 2.7.1.150
   ATP + 1-phosphatidyl-1D-myo-inositol 3-phosphate (1-18:0, 2-18:1) => H+ + ADP + 1-phosphatidyl-1D-myo-inositol 3,5-bisphosphate (1-18:0, 2-18:1)  (vacuolar membrane)
   Genes: C5E1S3_ZYGRC

189. phosphatidylinositol 3-kinase (1-18:1, 2-18:1), vacuolar membrane (No1)
   ATP [vacuolar membrane] + 1-phosphatidyl-1D-myo-inositol (1-18:1, 2-18:1) [vacuolar membrane] + 0.00035088 prot_C5DT03 [cytoplasm] + 0.00035088 prot_C5DUD5 [cytoplasm] => H+ [vacuolar membrane] + ADP [vacuolar membrane] + 1-phosphatidyl-1D-myo-inositol 3-phosphate (1-18:1, 2-18:1) [vacuolar membrane]
   Genes: C5DUD5_ZYGRC and C5DT03_ZYGRC

190. PI 3-P 5-kinase (1-18:1, 2-18:1), vacuolar membrane, EC 2.7.1.150
   ATP + 1-phosphatidyl-1D-myo-inositol 3-phosphate (1-18:1, 2-18:1) => H+ + ADP + 1-phosphatidyl-1D-myo-inositol 3,5-bisphosphate (1-18:1, 2-18:1)  (vacuolar membrane)
   Genes: C5E1S3_ZYGRC

191. PI 4,5-P2 phospholipase C (1-16:0, 2-16:1), cytoplasm (No1)
   H2O + 1-phosphatidyl-1D-myo-inositol 4,5-bisphosphate (1-16:0, 2-16:1) + 3.2023e-07 prot_C5DWX3 => H+ + diglyceride (1-16:0, 2-16:1) + 1D-myo-inositol 1,4,5-trisphosphate  (cytoplasm)
   Genes: C5DWX3_ZYGRC

192. PI 4,5-P2 phospholipase C (1-16:1, 2-16:1), cytoplasm (No1)
   H2O + 1-phosphatidyl-1D-myo-inositol 4,5-bisphosphate (1-16:1, 2-16:1) + 3.2023e-07 prot_C5DWX3 => H+ + 1D-myo-inositol 1,4,5-trisphosphate + diglyceride (1-16:1, 2-16:1)  (cytoplasm)
   Genes: C5DWX3_ZYGRC

193. PI 4,5-P2 phospholipase C (1-18:0, 2-16:1), cytoplasm (No1)
   H2O + 1-phosphatidyl-1D-myo-inositol 4,5-bisphosphate (1-18:0, 2-16:1) + 3.2023e-07 prot_C5DWX3 => H+ + 1D-myo-inositol 1,4,5-trisphosphate + diglyceride (1-18:0, 2-16:1)  (cytoplasm)
   Genes: C5DWX3_ZYGRC

194. PI 4,5-P2 phospholipase C (1-18:1, 2-16:1), cytoplasm (No1)
   H2O + 1-phosphatidyl-1D-myo-inositol 4,5-bisphosphate (1-18:1, 2-16:1) + 3.2023e-07 prot_C5DWX3 => H+ + 1D-myo-inositol 1,4,5-trisphosphate + diglyceride (1-18:1, 2-16:1)  (cytoplasm)
   Genes: C5DWX3_ZYGRC

195. PI 4,5-P2 phospholipase C (1-16:0, 2-18:1), cytoplasm (No1)
   H2O + 1-phosphatidyl-1D-myo-inositol 4,5-bisphosphate (1-16:0, 2-18:1) + 3.2023e-07 prot_C5DWX3 => H+ + 1D-myo-inositol 1,4,5-trisphosphate + diglyceride (1-16:0, 2-18:1)  (cytoplasm)
   Genes: C5DWX3_ZYGRC

196. PI 4,5-P2 phospholipase C (1-16:1, 2-18:1), cytoplasm (No1)
   H2O + 1-phosphatidyl-1D-myo-inositol 4,5-bisphosphate (1-16:1, 2-18:1) + 3.2023e-07 prot_C5DWX3 => H+ + 1D-myo-inositol 1,4,5-trisphosphate + diglyceride (1-16:1, 2-18:1)  (cytoplasm)
   Genes: C5DWX3_ZYGRC

197. PI 4,5-P2 phospholipase C (1-18:0, 2-18:1), cytoplasm (No1)
   H2O + 1-phosphatidyl-1D-myo-inositol 4,5-bisphosphate (1-18:0, 2-18:1) + 3.2023e-07 prot_C5DWX3 => H+ + 1D-myo-inositol 1,4,5-trisphosphate + diglyceride (1-18:0, 2-18:1)  (cytoplasm)
   Genes: C5DWX3_ZYGRC

198. PI 4,5-P2 phospholipase C (1-18:1, 2-18:1), cytoplasm (No1)
   H2O + 1-phosphatidyl-1D-myo-inositol 4,5-bisphosphate (1-18:1, 2-18:1) + 3.2023e-07 prot_C5DWX3 => H+ + 1D-myo-inositol 1,4,5-trisphosphate + diglyceride (1-18:1, 2-18:1)  (cytoplasm)
   Genes: C5DWX3_ZYGRC

199. triose-phosphate isomerase (No1)
   dihydroxyacetone phosphate + 5.5556e-07 prot_C5E0G0 => glyceraldehyde 3-phosphate  (cytoplasm)
   Genes: C5E0G0_ZYGRC

200. triose-phosphate isomerase (reversible) (No1)
   glyceraldehyde 3-phosphate + 1.6633e-08 prot_C5E0G0 => dihydroxyacetone phosphate  (cytoplasm)
   Genes: C5E0G0_ZYGRC